Cell Envelope Biosynthesis in Paenibacillus taiwanensis DSM 18679
Subsystem of EMBL GEMs Paenibacillus taiwanensis DSM 18679, a genome-scale metabolic model of Paenibacillus taiwanensis DSM 18679. It holds 108 reactions and 53 genes.
The model file names no subsystems; reactions are grouped by the subsystem or pathway that their identifiers have in BiGG, VMH, KEGG or MetaCyc, so a group may be only a fragment of its pathway.

1. 3-oxoacyl-[acyl-carrier-protein] reductase (n-C4:0) (3OAR40), EC 1.1.1.100
   Acetoacetyl-ACP + H+ + NADPH ⇌ (3R)-3-Hydroxyacyl-[acyl-carrier protein] + NADP+  (cytosol)
   Genes: WP_028545218.1 or WP_028545378.1 or WP_028546958.1

2. 3-hydroxyacyl-[acyl-carrier-protein] dehydratase (n-C4:0) (3HAD40), EC 4.2.1.58
   (3R)-3-Hydroxyacyl-[acyl-carrier protein] → But-2-enoyl-[acyl-carrier protein] + H2O  (cytosol)
   Genes: WP_028545846.1

3. Enoyl-[acyl-carrier-protein] reductase (NADPH) (n-C4:0) (EAR40y), EC 2.3.1.86
   But-2-enoyl-[acyl-carrier protein] + H+ + NADPH → Butyryl-ACP (n-C4:0ACP) + NADP+  (cytosol)

4. 3-oxoacyl-[acyl-carrier-protein] synthase (n-C6:0) (3OAS60), EC 2.3.1.86
   Butyryl-ACP (n-C4:0ACP) + H+ + Malonyl-[acyl-carrier protein] → 3-Oxohexanoyl-[acyl-carrier protein] + Acyl carrier protein + CO2  (cytosol)
   Genes: WP_028545118.1 or WP_028545680.1 or WP_028545842.1 or WP_036697216.1

5. 3-oxoacyl-[acyl-carrier-protein] reductase (n-C6:0) (3OAR60), EC 2.3.1.86
   3-Oxohexanoyl-[acyl-carrier protein] + H+ + NADPH ⇌ (R)-3-Hydroxyhexanoyl-[acyl-carrier protein] + NADP+  (cytosol)
   Genes: WP_028545218.1 or WP_028545378.1 or WP_028546958.1

6. 3-hydroxyacyl-[acyl-carrier-protein] dehydratase (n-C6:0) (3HAD60), EC 4.2.1.59
   (R)-3-Hydroxyhexanoyl-[acyl-carrier protein] → H2O + Trans-Hex-2-enoyl-[acyl-carrier protein]  (cytosol)
   Genes: WP_028545846.1

7. Enoyl-[acyl-carrier-protein] reductase (NADPH) (n-C6:0) (EAR60y), EC 2.3.1.86
   H+ + NADPH + Trans-Hex-2-enoyl-[acyl-carrier protein] → Hexanoyl-ACP (n-C6:0ACP) + NADP+  (cytosol)

8. 3-oxoacyl-[acyl-carrier-protein] synthase (n-C8:0) (3OAS80), EC 2.3.1.86
   H+ + Hexanoyl-ACP (n-C6:0ACP) + Malonyl-[acyl-carrier protein] → 3-Oxooctanoyl-[acyl-carrier protein] + Acyl carrier protein + CO2  (cytosol)
   Genes: WP_028545118.1 or WP_028545680.1 or WP_028545842.1 or WP_036697216.1

9. 3-oxoacyl-[acyl-carrier-protein] reductase (n-C8:0) (3OAR80), EC 2.3.1.86
   3-Oxooctanoyl-[acyl-carrier protein] + H+ + NADPH ⇌ (R)-3-Hydroxyoctanoyl-[acyl-carrier protein] + NADP+  (cytosol)
   Genes: WP_028545218.1 or WP_028545378.1 or WP_028546958.1

10. 3-hydroxyacyl-[acyl-carrier-protein] dehydratase (n-C8:0) (3HAD80), EC 4.2.1.59
   (R)-3-Hydroxyoctanoyl-[acyl-carrier protein] → H2O + Trans-Oct-2-enoyl-[acyl-carrier protein]  (cytosol)
   Genes: WP_028545846.1

11. Enoyl-[acyl-carrier-protein] reductase (NADPH) (n-C8:0) (EAR80y), EC 2.3.1.86
   H+ + NADPH + Trans-Oct-2-enoyl-[acyl-carrier protein] → NADP+ + Octanoyl-ACP (n-C8:0ACP)  (cytosol)

12. 3-oxoacyl-[acyl-carrier-protein] synthase (n-C10:0) (3OAS100), EC 2.3.1.86
   H+ + Malonyl-[acyl-carrier protein] + Octanoyl-ACP (n-C8:0ACP) → 3-Oxodecanoyl-[acyl-carrier protein] + Acyl carrier protein + CO2  (cytosol)
   Genes: WP_028545118.1 or WP_028545680.1 or WP_028545842.1 or WP_036697216.1

13. 3-oxoacyl-[acyl-carrier-protein] reductase (n-C10:0) (3OAR100), EC 2.3.1.86
   3-Oxodecanoyl-[acyl-carrier protein] + H+ + NADPH ⇌ (R)-3-Hydroxydecanoyl-[acyl-carrier protein] + NADP+  (cytosol)
   Genes: WP_028545218.1 or WP_028545378.1 or WP_028546958.1

14. 3-hydroxyacyl-[acyl-carrier-protein] dehydratase (n-C10:0) (3HAD100), EC 4.2.1.59
   (R)-3-Hydroxydecanoyl-[acyl-carrier protein] → H2O + Trans-Dec-2-enoyl-[acyl-carrier protein]  (cytosol)
   Genes: WP_028545846.1

15. Enoyl-[acyl-carrier-protein] reductase (NADH) (n-C10:0) (EAR100x), EC 2.3.1.-
   H+ + NADH + Trans-Dec-2-enoyl-[acyl-carrier protein] → Decanoyl-ACP (n-C10:0ACP) + NAD+  (cytosol)

16. 3-oxoacyl-[acyl-carrier-protein] synthase (n-C12:0) (3OAS120), EC 2.3.1.86
   Decanoyl-ACP (n-C10:0ACP) + H+ + Malonyl-[acyl-carrier protein] → 3-Oxododecanoyl-[acyl-carrier protein] + Acyl carrier protein + CO2  (cytosol)
   Genes: WP_028545118.1 or WP_028545680.1 or WP_028545842.1 or WP_036697216.1

17. 3-oxoacyl-[acyl-carrier-protein] reductase (n-C12:0) (3OAR120), EC 2.3.1.86
   3-Oxododecanoyl-[acyl-carrier protein] + H+ + NADPH ⇌ (R)-3-Hydroxydodecanoyl-[acyl-carrier protein] + NADP+  (cytosol)
   Genes: WP_028545218.1 or WP_028545378.1 or WP_028546958.1

18. 3-hydroxyacyl-[acyl-carrier-protein] dehydratase (n-C12:0) (3HAD120), EC 4.2.1.59
   (R)-3-Hydroxydodecanoyl-[acyl-carrier protein] → H2O + Trans-Dodec-2-enoyl-[acyl-carrier protein]  (cytosol)
   Genes: WP_028545846.1

19. Enoyl-[acyl-carrier-protein] reductase (NADH) (n-C12:0) (EAR120x), EC 2.3.1.-
   H+ + NADH + Trans-Dodec-2-enoyl-[acyl-carrier protein] → Dodecanoyl-ACP (n-C12:0ACP) + NAD+  (cytosol)

20. 3-oxoacyl-[acyl-carrier-protein] synthase (n-C14:0) (3OAS140), EC 2.3.1.86
   Dodecanoyl-ACP (n-C12:0ACP) + H+ + Malonyl-[acyl-carrier protein] → 3-Oxotetradecanoyl-[acyl-carrier protein] + Acyl carrier protein + CO2  (cytosol)
   Genes: WP_028545118.1 or WP_028545680.1 or WP_028545842.1 or WP_036697216.1

21. 3-oxoacyl-[acyl-carrier-protein] reductase (n-C14:0) (3OAR140), EC 2.3.1.86
   3-Oxotetradecanoyl-[acyl-carrier protein] + H+ + NADPH ⇌ (R)-3-Hydroxytetradecanoyl-[acyl-carrier protein] + NADP+  (cytosol)
   Genes: WP_028545218.1 or WP_028545378.1 or WP_028546958.1

22. 3-hydroxyacyl-[acyl-carrier-protein] dehydratase (n-C14:0) (3HAD140), EC 4.2.1.59
   (R)-3-Hydroxytetradecanoyl-[acyl-carrier protein] → H2O + Trans-Tetradec-2-enoyl-[acyl-carrier protein]  (cytosol)
   Genes: WP_028545846.1

23. Enoyl-[acyl-carrier-protein] reductase (NADPH) (n-C14:0) (EAR140y), EC 2.3.1.86
   H+ + NADPH + Trans-Tetradec-2-enoyl-[acyl-carrier protein] → Myristoyl-ACP (n-C14:0ACP) + NADP+  (cytosol)

24. 3-oxoacyl-[acyl-carrier-protein] synthase (n-C16:0) (3OAS160), EC 2.3.1.86
   H+ + Malonyl-[acyl-carrier protein] + Myristoyl-ACP (n-C14:0ACP) → 3-Oxohexadecanoyl-[acyl-carrier protein] + Acyl carrier protein + CO2  (cytosol)
   Genes: WP_028545118.1 or WP_028545680.1 or WP_028545842.1 or WP_036697216.1

25. 3-oxoacyl-[acyl-carrier-protein] reductase (n-C16:0) (3OAR160), EC 2.3.1.86
   3-Oxohexadecanoyl-[acyl-carrier protein] + H+ + NADPH ⇌ R-3-hydroxypalmitoyl-[acyl-carrier protein] + NADP+  (cytosol)
   Genes: WP_028545218.1 or WP_028545378.1 or WP_028546958.1

26. 3-hydroxyacyl-[acyl-carrier-protein] dehydratase (n-C16:0) (3HAD160), EC 4.2.1.59
   R-3-hydroxypalmitoyl-[acyl-carrier protein] → H2O + Trans-Hexadec-2-enoyl-[acyl-carrier protein]  (cytosol)
   Genes: WP_028545846.1

27. Enoyl-[acyl-carrier-protein] reductase (NADH) (n-C16:0) (EAR160x), EC 1.3.1.9
   H+ + NADH + Trans-Hexadec-2-enoyl-[acyl-carrier protein] → NAD+ + Palmitoyl-ACP (n-C16:0ACP)  (cytosol)

28. 3-oxoacyl-[acyl-carrier-protein] synthase (n-C18:0) (3OAS180), EC 2.3.1.41
   H+ + Malonyl-[acyl-carrier protein] + Palmitoyl-ACP (n-C16:0ACP) → 3-Oxooctadecanoyl-[acyl-carrier protein] + Acyl carrier protein + CO2  (cytosol)
   Genes: WP_028545118.1 or WP_028545680.1 or WP_028545842.1 or WP_036697216.1

29. 3-oxoacyl-[acyl-carrier-protein] reductase (n-C18:0) (3OAR180), EC 1.1.1.100
   3-Oxooctadecanoyl-[acyl-carrier protein] + H+ + NADPH ⇌ (R)-3-Hydroxyoctadecanoyl-[acyl-carrier protein] + NADP+  (cytosol)
   Genes: WP_028545218.1 or WP_028545378.1 or WP_028546958.1

30. 3-hydroxyacyl-[acyl-carrier-protein] dehydratase (n-C18:0) (3HAD180), EC 4.2.1.61
   (R)-3-Hydroxyoctadecanoyl-[acyl-carrier protein] → H2O + Trans-octadec-2-enoyl-[acyl-carrier protein]  (cytosol)
   Genes: WP_028545846.1

31. Enoyl-[acyl-carrier-protein] reductase (NADH) (n-C18:0) (EAR180x), EC 1.3.1.9
   H+ + NADH + Trans-octadec-2-enoyl-[acyl-carrier protein] → NAD+ + Octadecanoyl-ACP (n-C18:0ACP)  (cytosol)

32. Acyl-[acyl-carrier-protein] synthetase (n-C14:0) (AACPS1), EC 6.2.1.20
   Acyl carrier protein + ATP + Tetradecanoate (n-C14:0) → AMP + Myristoyl-ACP (n-C14:0ACP) + Diphosphate  (cytosol)

33. Acyl-[acyl-carrier-protein] synthetase  (n-C16:1) (AACPS4)
   Acyl carrier protein + ATP + Hexadecenoate (n-C16:1) → AMP + Cis-hexadec-9-enoyl-[acyl-carrier protein] (n-C16:1) + Diphosphate  (cytosol)

34. 3-oxoacyl-[acyl-carrier-protein] synthase (n-C18:1) (3OAS181), EC 2.3.1.179
   H+ + Cis-hexadec-9-enoyl-[acyl-carrier protein] (n-C16:1) + Malonyl-[acyl-carrier protein] → 3-oxo-cis-vacc-11-enoyl-[acyl-carrier protein] + Acyl carrier protein + CO2  (cytosol)
   Genes: WP_028545118.1 or WP_028545680.1 or WP_028545842.1 or WP_036697216.1

35. 3-oxoacyl-[acyl-carrier-protein] reductase (n-C18:1) (3OAR181), EC 1.1.1.100
   3-oxo-cis-vacc-11-enoyl-[acyl-carrier protein] + H+ + NADPH → (R)-3-hydroxy-cis-vacc-11-enoyl-[acyl-carrier protein] + NADP+  (cytosol)
   Genes: WP_028545218.1 or WP_028545378.1 or WP_028546958.1

36. 3-hydroxyacyl-[acyl-carrier-protein] dehydratase (n-C18:1) (3HAD181), EC 4.2.1.61
   (R)-3-hydroxy-cis-vacc-11-enoyl-[acyl-carrier protein] → H2O + Trans-3-cis-11-vacceoyl-[acyl-carrier protein]  (cytosol)
   Genes: WP_028545846.1

37. Enoyl-[acyl-carrier-protein] reductase (NADPH) (n-C18:1) (EAR181y), EC 1.3.1.10
   H+ + NADPH + Trans-3-cis-11-vacceoyl-[acyl-carrier protein] → NADP+ + Cis-octadec-11-enoyl-[acyl-carrier protein] (n-C18:1)  (cytosol)

38. Trans-2-decenoyl-ACP isomerase (T2DECAI)
   Trans-Dec-2-enoyl-[acyl-carrier protein] ⇌ Cis-dec-3-enoyl-[acyl-carrier protein] (n-C10:1)  (cytosol)

39. 3-oxoacyl-[acyl-carrier-protein] synthase (n-C12:1) (3OAS121), EC 2.3.1.41
   Cis-dec-3-enoyl-[acyl-carrier protein] (n-C10:1) + H+ + Malonyl-[acyl-carrier protein] → 3-oxo-cis-dodec-5-enoyl-[acyl-carrier protein] + Acyl carrier protein + CO2  (cytosol)
   Genes: WP_028545118.1 or WP_028545680.1 or WP_028545842.1 or WP_036697216.1

40. 3-oxoacyl-[acyl-carrier-protein] reductase (n-C12:1) (3OAR121), EC 1.1.1.100
   3-oxo-cis-dodec-5-enoyl-[acyl-carrier protein] + H+ + NADPH → (R)-3-hydroxy-cis-dodec-5-enoyl-[acyl-carrier protein] + NADP+  (cytosol)
   Genes: WP_028545218.1 or WP_028545378.1 or WP_028546958.1

41. 3-hydroxyacyl-[acyl-carrier-protein] dehydratase (n-C12:1) (3HAD121), EC 4.2.1.61
   (R)-3-hydroxy-cis-dodec-5-enoyl-[acyl-carrier protein] → H2O + Trans-3-cis-5-dodecenoyl-[acyl-carrier protein]  (cytosol)
   Genes: WP_028545846.1

42. Enoyl-[acyl-carrier-protein] reductase (NADPH) (n-C12:1) (EAR121y), EC 1.3.1.10
   H+ + NADPH + Trans-3-cis-5-dodecenoyl-[acyl-carrier protein] → Cis-dodec-5-enoyl-[acyl-carrier protein] (n-C12:1) + NADP+  (cytosol)

43. 3-oxoacyl-[acyl-carrier-protein] synthase (n-C14:1) (3OAS141), EC 2.3.1.41
   Cis-dodec-5-enoyl-[acyl-carrier protein] (n-C12:1) + H+ + Malonyl-[acyl-carrier protein] → 3-oxo-cis-myristol-7-eoyl-[acyl-carrier protein] + Acyl carrier protein + CO2  (cytosol)
   Genes: WP_028545118.1 or WP_028545680.1 or WP_028545842.1 or WP_036697216.1

44. 3-oxoacyl-[acyl-carrier-protein] reductase (n-C14:1) (3OAR141), EC 1.1.1.100
   3-oxo-cis-myristol-7-eoyl-[acyl-carrier protein] + H+ + NADPH → (R)-3-hydroxy-cis-myristol-7-eoyl-[acyl-carrier protein] + NADP+  (cytosol)
   Genes: WP_028545218.1 or WP_028545378.1 or WP_028546958.1

45. 3-hydroxyacyl-[acyl-carrier-protein] dehydratase (n-C14:1) (3HAD141), EC 4.2.1.61
   (R)-3-hydroxy-cis-myristol-7-eoyl-[acyl-carrier protein] → H2O + Trans-3-cis-7-myristoleoyl-[acyl-carrier protein]  (cytosol)
   Genes: WP_028545846.1

46. Enoyl-[acyl-carrier-protein] reductase (NADH) (n-C14:1) (EAR141x), EC 1.3.1.9
   H+ + NADH + Trans-3-cis-7-myristoleoyl-[acyl-carrier protein] → NAD+ + Cis-tetradec-7-enoyl-[acyl-carrier protein] (n-C14:1)  (cytosol)

47. 3-oxoacyl-[acyl-carrier-protein] synthase (n-C16:1) (3OAS161), EC 2.3.1.41
   H+ + Malonyl-[acyl-carrier protein] + Cis-tetradec-7-enoyl-[acyl-carrier protein] (n-C14:1) → 3-oxo-cis-palm-9-eoyl-[acyl-carrier protein] + Acyl carrier protein + CO2  (cytosol)
   Genes: WP_028545118.1 or WP_028545680.1 or WP_028545842.1 or WP_036697216.1

48. 3-oxoacyl-[acyl-carrier-protein] reductase (n-C16:1) (3OAR161), EC 1.1.1.100
   3-oxo-cis-palm-9-eoyl-[acyl-carrier protein] + H+ + NADPH → (R)-3-hydroxy-cis-palm-9-eoyl-[acyl-carrier protein] + NADP+  (cytosol)
   Genes: WP_028545218.1 or WP_028545378.1 or WP_028546958.1

49. 3-hydroxyacyl-[acyl-carrier-protein] dehydratase (n-C16:1) (3HAD161), EC 4.2.1.61
   (R)-3-hydroxy-cis-palm-9-eoyl-[acyl-carrier protein] → H2O + Trans-3-cis-9-palmitoleoyl-[acyl-carrier protein]  (cytosol)
   Genes: WP_028545846.1

50. Enoyl-[acyl-carrier-protein] reductase (NADPH) (n-C16:1) (EAR161y), EC 1.3.1.10
   H+ + NADPH + Trans-3-cis-9-palmitoleoyl-[acyl-carrier protein] → Cis-hexadec-9-enoyl-[acyl-carrier protein] (n-C16:1) + NADP+  (cytosol)

51. D-alanine-D-alanine ligase (reversible) (ALAALAr), EC 6.3.2.4
   2 D-Alanine + ATP ⇌ ADP + D-Alanyl-D-alanine + H+ + Phosphate  (cytosol)
   Genes: WP_028544635.1 or WP_028546266.1

52. UDP-N-acetylmuramoyl-L-alanyl-D-glutamyl-meso-2,6-diaminopimeloyl-D-alanyl-D-alanine synthetase (UGMDDS), EC 6.3.2.10
   D-Alanyl-D-alanine + ATP + UDP-N-acetylmuramoyl-L-alanyl-D-gamma-glutamyl-meso-2,6-diaminopimelate → ADP + H+ + Phosphate + UDP-N-acetylmuramoyl-L-alanyl-D-glutamyl-meso-2,6-diaminopimeloyl-D-alanyl-D-alanine  (cytosol)
   Genes: WP_028544970.1

53. Phospho-N-acetylmuramoyl-pentapeptide-transferase (meso-2,6-diaminopimelate) (PAPPT3), EC 2.7.8.13
   Undecaprenyl phosphate + UDP-N-acetylmuramoyl-L-alanyl-D-glutamyl-meso-2,6-diaminopimeloyl-D-alanyl-D-alanine → Undecaprenyl-diphospho-N-acetylmuramoyl-L-alanyl-D-glutamyl-meso-2,6-diaminopimeloyl-D-alanyl-D-alanine + UMP  (cytosol)
   Genes: WP_028544971.1

54. UDP-N-acetylglucosamine-N-acetylmuramyl-(pentapeptide)pyrophosphoryl-undecaprenol N-acetylglucosamine transferase (UAGPT3), EC 2.4.1.227
   UDP-N-acetyl-D-glucosamine + Undecaprenyl-diphospho-N-acetylmuramoyl-L-alanyl-D-glutamyl-meso-2,6-diaminopimeloyl-D-alanyl-D-alanine → H+ + Undecaprenyl-diphospho-N-acetylmuramoyl-(N-acetylglucosamine)-L-ala-D-glu-meso-2,6-diaminopimeloyl-D-ala-D-ala + UDP  (cytosol)
   Genes: WP_028544974.1 or WP_028545770.1

55. PBP substrate translocator (UAAGMDt)
   Undecaprenyl-diphospho-N-acetylmuramoyl-(N-acetylglucosamine)-L-ala-D-glu-meso-2,6-diaminopimeloyl-D-ala-D-ala [cytosol] ⇌ Undecaprenyl-diphospho-N-acetylmuramoyl-(N-acetylglucosamine)-L-ala-D-glu-meso-2,6-diaminopimeloyl-D-ala-D-ala [extracellular space]

56. Murein polymerizing transglycosylase 2 (three linked units) (MPTG2ex)
   Two linked disacharide pentapeptide murein units (uncrosslinked, middle of chain) + Undecaprenyl-diphospho-N-acetylmuramoyl-(N-acetylglucosamine)-L-ala-D-glu-meso-2,6-diaminopimeloyl-D-ala-D-ala → H+ + Three linked disacharide pentapeptide murein units (uncrosslinked, middle of chain) + Undecaprenyl diphosphate  (extracellular space)
   Genes: WP_028545036.1

57. Murein crosslinking transpeptidase 1A:(A2pm->D-ala) (periplasm) (MCTP2Aex)
   Three linked disacharide pentapeptide murein units (uncrosslinked, middle of chain) → 2 D-Alanine + Three disacharide linked murein units (pentapeptide crosslinked tetrapeptide (A2pm->D-ala) tetrapeptide corsslinked tetrapeptide (A2pm->D-ala)) (middle of chain)  (extracellular space)
   Genes: WP_028545036.1

58. Murein D,D-carboxypeptidase (murein5px4px4p) (periplasm) (MDDCP2ex), EC 3.4.16.4
   H2O + Three disacharide linked murein units (pentapeptide crosslinked tetrapeptide (A2pm->D-ala) tetrapeptide corsslinked tetrapeptide (A2pm->D-ala)) (middle of chain) → D-Alanine + Three disacharide linked murein units (tetrapeptide crosslinked tetrapeptide (A2pm->D-ala) & tetrapeptide corsslinked tetrapeptide (A2pm->D-ala)) (middle of chain)  (extracellular space)
   Genes: WP_036696446.1

59. Murein polymerizing transglycosylase (MPTGex)
   2 Undecaprenyl-diphospho-N-acetylmuramoyl-(N-acetylglucosamine)-L-ala-D-glu-meso-2,6-diaminopimeloyl-D-ala-D-ala → 2 H+ + Two linked disacharide pentapeptide murein units (uncrosslinked, middle of chain) + 2 Undecaprenyl diphosphate  (extracellular space)
   Genes: WP_028545036.1

60. Murein crosslinking transpeptidase 1A:(A2pm->D-ala) (periplasm) (MCTP1Aex)
   Two linked disacharide pentapeptide murein units (uncrosslinked, middle of chain) → D-Alanine + Two disacharide linked murein units, pentapeptide crosslinked tetrapeptide (A2pm->D-ala) (middle of chain)  (extracellular space)
   Genes: WP_028545036.1

61. Murein D,D-carboxypeptidase (murein5px4p) (periplasm) (MDDCP1ex), EC 3.4.16.4
   H2O + Two disacharide linked murein units, pentapeptide crosslinked tetrapeptide (A2pm->D-ala) (middle of chain) → D-Alanine + Two disacharide linked murein units, tetrapeptide corsslinked tetrapeptide (A2pm->D-ala) (middle of chain)  (extracellular space)
   Genes: WP_036696446.1

62. Murein crosslinking transpeptidase 1B:(A2pm->A2pm) (periplasm) (MCTP1Bex)
   Two linked disacharide pentapeptide murein units (uncrosslinked, middle of chain) → D-Alanyl-D-alanine + Two disacharide linked murein units, pentapeptide corsslinked tripeptide (A2pm->A2pm) (middle of chain)  (extracellular space)
   Genes: WP_028545036.1

63. Murein D,D-carboxypeptidase (murein5p5p) (periplasm) (MDDCP3ex), EC 3.4.16.4
   H2O + Two linked disacharide pentapeptide murein units (uncrosslinked, middle of chain) → D-Alanine + Two linked disacharide pentapeptide and tetrapeptide murein units (uncrosslinked, middle of chain)  (extracellular space)
   Genes: WP_036696446.1

64. Murein D,D-carboxypeptidase (murein5p4p) (periplasm) (MDDCP4ex), EC 3.4.16.4
   H2O + Two linked disacharide pentapeptide and tetrapeptide murein units (uncrosslinked, middle of chain) → D-Alanine + Two linked disacharide tetrapeptide murein units (uncrosslinked, middle of chain)  (extracellular space)
   Genes: WP_036696446.1

65. Ethanolamine ammonia-lyase (ETHAAL), EC 4.3.1.7
   Ethanolamine → Acetaldehyde + Ammonium  (cytosol)
   Genes: WP_028546181.1 and WP_084159284.1

66. Fatty-acid-CoA ligase (dodecanoate transport via vectoral Co-A coupling) (FACOAL120t2pp)
   ATP [cytosol] + CoA [cytosol] + Dodecanoate (n-C12:0) [periplasm] + H+ [periplasm] → AMP [cytosol] + Dodecanoyl-CoA (n-C12:0CoA) [cytosol] + H+ [cytosol] + Diphosphate [cytosol]
   Genes: WP_028545284.1

67. Fatty-acid-CoA ligase (tetradecanoate transport via vectoral Co-A coupling) (FACOAL140t2pp)
   ATP [cytosol] + CoA [cytosol] + H+ [periplasm] + Tetradecanoate (n-C14:0) [periplasm] → AMP [cytosol] + H+ [cytosol] + Diphosphate [cytosol] + Tetradecanoyl-CoA (n-C14:0CoA) [cytosol]
   Genes: WP_028545284.1

68. Fatty-acid-CoA thioesterase (tetradecanoate) (FACOAE140), EC 3.1.2.2
   H2O + Tetradecanoyl-CoA (n-C14:0CoA) → CoA + H+ + Tetradecanoate (n-C14:0)  (cytosol)
   Genes: WP_084159196.1

69. Fatty-acid-CoA ligase (tetradecenoate transport via vectoral Co-A coupling) (FACOAL141t2pp)
   ATP [cytosol] + CoA [cytosol] + H+ [periplasm] + Tetradecenoate (n-C14:1) [periplasm] → AMP [cytosol] + H+ [cytosol] + Diphosphate [cytosol] + Tetradecenoyl-CoA (n-C14:1CoA) [cytosol]
   Genes: WP_028545284.1

70. Fatty-acid-CoA thioesterase (tetradecenoate) (FACOAE141)
   H2O + Tetradecenoyl-CoA (n-C14:1CoA) → CoA + H+ + Tetradecenoate (n-C14:1)  (cytosol)

71. Fatty-acid-CoA ligase (hexadecanoate transport via vectoral Co-A coupling) (FACOAL160t2pp)
   ATP [cytosol] + CoA [cytosol] + H+ [periplasm] + Hexadecanoate (n-C16:0) [periplasm] → AMP [cytosol] + H+ [cytosol] + Palmitoyl-CoA (n-C16:0CoA) [cytosol] + Diphosphate [cytosol]
   Genes: WP_028545284.1

72. Fatty-acid-CoA thioesterase (hexadecanoate) (FACOAE160), EC 3.1.2.22
   H2O + Palmitoyl-CoA (n-C16:0CoA) → CoA + H+ + Hexadecanoate (n-C16:0)  (cytosol)
   Genes: WP_084159196.1

73. Fatty-acid-CoA ligase (hexadecenoate transport via vectoral Co-A coupling) (FACOAL161t2pp)
   ATP [cytosol] + CoA [cytosol] + H+ [periplasm] + Hexadecenoate (n-C16:1) [periplasm] → AMP [cytosol] + H+ [cytosol] + Hexadecenoyl-CoA (n-C16:1CoA) [cytosol] + Diphosphate [cytosol]
   Genes: WP_028545284.1

74. Fatty-acid-CoA thioesterase (hexadecenoate) (FACOAE161)
   H2O + Hexadecenoyl-CoA (n-C16:1CoA) → CoA + H+ + Hexadecenoate (n-C16:1)  (cytosol)
   Genes: WP_084159196.1

75. Fatty-acid-CoA ligase (octadecanoate transport via vectoral Co-A coupling) (FACOAL180t2pp)
   ATP [cytosol] + CoA [cytosol] + H+ [periplasm] + Octadecanoate (n-C18:0) [periplasm] → AMP [cytosol] + H+ [cytosol] + Diphosphate [cytosol] + Stearoyl-CoA (n-C18:0CoA) [cytosol]
   Genes: WP_028545284.1

76. Fatty-acid-CoA ligase (octadecenoate transport via vectoral Co-A coupling) (FACOAL181t2pp)
   ATP [cytosol] + CoA [cytosol] + H+ [periplasm] + Octadecenoate (n-C18:1) [periplasm] → AMP [cytosol] + H+ [cytosol] + Octadecenoyl-CoA (n-C18:1CoA) [cytosol] + Diphosphate [cytosol]
   Genes: WP_028545284.1

77. Fatty-acid-CoA ligase (hexanoate transport via vectoral Co-A coupling) (FACOAL60t2pp)
   ATP [cytosol] + CoA [cytosol] + H+ [periplasm] + Hexanoate (n-C6:0) [periplasm] → AMP [cytosol] + H+ [cytosol] + Hexanoyl-CoA (n-C6:0CoA) [cytosol] + Diphosphate [cytosol]
   Genes: WP_028545284.1

78. Fatty-acid-CoA thioesterase (hexanoate) (FACOAE60)
   H2O + Hexanoyl-CoA (n-C6:0CoA) → CoA + H+ + Hexanoate (n-C6:0)  (cytosol)

79. Glucosamine-1-phosphate N-acetyltransferase (G1PACT), EC 2.3.1.157
   Acetyl-CoA + D-Glucosamine 1-phosphate → N-Acetyl-D-glucosamine 1-phosphate + CoA + H+  (cytosol)
   Genes: WP_028543451.1 or WP_028547138.1

80. UDP-N-acetylglucosamine diphosphorylase (UAGDP), EC 2.7.7.23
   N-Acetyl-D-glucosamine 1-phosphate + H+ + UTP → Diphosphate + UDP-N-acetyl-D-glucosamine  (cytosol)
   Genes: WP_028543451.1 or WP_028547138.1

81. UDP-N-acetylglucosamine 1-carboxyvinyltransferase (UAGCVT), EC 2.5.1.7
   Phosphoenolpyruvate + UDP-N-acetyl-D-glucosamine → Phosphate + UDP-N-acetyl-3-O-(1-carboxyvinyl)-D-glucosamine  (cytosol)
   Genes: WP_028543364.1 or WP_028544976.1 or WP_036696200.1

82. UDP-N-acetylenolpyruvoylglucosamine reductase (UAPGR), EC 1.3.1.98
   H+ + NADPH + UDP-N-acetyl-3-O-(1-carboxyvinyl)-D-glucosamine → NADP+ + UDP-N-acetylmuramate  (cytosol)
   Genes: WP_028544851.1

83. UDP-N-acetylmuramoyl-L-alanine synthetase (UAMAS), EC 6.3.2.8
   L-Alanine + ATP + UDP-N-acetylmuramate → ADP + H+ + Phosphate + UDP-N-acetylmuramoyl-L-alanine  (cytosol)
   Genes: WP_028543573.1

84. UDP-N-acetylmuramoyl-L-alanyl-D-glutamate synthetase (UAMAGS), EC 6.3.2.9
   ATP + D-Glutamate + UDP-N-acetylmuramoyl-L-alanine → ADP + H+ + Phosphate + UDP-N-acetylmuramoyl-L-alanyl-D-glutamate  (cytosol)
   Genes: WP_028544972.1

85. UDP-N-acetylmuramoyl-L-alanyl-D-glutamyl-meso-2,6-diaminopimelate synthetase (UAAGDS), EC 6.3.2.13
   Meso-2,6-Diaminoheptanedioate + ATP + UDP-N-acetylmuramoyl-L-alanyl-D-glutamate → ADP + H+ + Phosphate + UDP-N-acetylmuramoyl-L-alanyl-D-gamma-glutamyl-meso-2,6-diaminopimelate  (cytosol)
   Genes: WP_036696889.1

86. Alpha-D-glucose cytidylyltransferase (G1PCTYT), EC 2.7.7.33
   CTP + D-Glucose 1-phosphate + H+ ⇌ Diphosphate + CDP-glucose  (cytosol)
   Genes: WP_028545632.1

87. CDP glucose 4 6 dehydratase (CDPGLC46DH), EC 4.2.1.45
   CDP-glucose → H2O + CDP-4-dehydro-6-deoxy-D-glucose  (cytosol)

88. CDP 4 dehydro 6 deoxyglucose reductase (CDP4D6DGLCRx)
   H+ + NADH + CDP-4-dehydro-6-deoxy-D-glucose → H2O + NAD+ + CDP-4-dehydro-3-6-dideoxy-D-glucose  (cytosol)

89. CDP abequose synthase (CDPABEQS)
   H+ + NADH + CDP-4-dehydro-3-6-dideoxy-D-glucose → NAD+ + CDP-abequose  (cytosol)

90. Abequosyl transferase (UDCPAT)
   CDP-abequose + Undecaprenyl diphosphate galactose-rhamnose-mannose → CDP + H+ + Undecaprenyl diphosphate galactose-rhamnose-mannose-abequose  (cytosol)

91. O-antigen Acetyl-Transferase (OACT)
   Acetyl-CoA + Undecaprenyl diphosphate galactose-rhamnose-mannose-abequose → CoA + Undecaprenyl diphosphate galactose-rhamnose-mannose-abequose-acetyl  (cytosol)

92. Glucose-1-phosphate thymidylyltransferase (G1PTT), EC 2.7.7.24
   DTTP + D-Glucose 1-phosphate + H+ → DTDPglucose + Diphosphate  (cytosol)
   Genes: WP_028544008.1 or WP_028545632.1

93. DTDPglucose 4,6-dehydratase (TDPGDH), EC 4.2.1.46
   DTDPglucose → DTDP-4-dehydro-6-deoxy-D-glucose + H2O  (cytosol)
   Genes: WP_028544010.1 or WP_028546989.1 or WP_028547006.1

94. DTDP-4-dehydrorhamnose 3,5-epimerase (TDPDRE), EC 5.1.3.13
   DTDP-4-dehydro-6-deoxy-D-glucose → DTDP-4-dehydro-6-deoxy-L-mannose  (cytosol)
   Genes: WP_028544009.1 or WP_028545792.1

95. DTDP-4-dehydrorhamnose reductase (TDPDRR), EC 1.1.1.133
   DTDP-4-dehydro-6-deoxy-L-mannose + H+ + NADPH → DTDP-L-rhamnose + NADP+  (cytosol)
   Genes: WP_028544011.1 or WP_028545793.1

96. Rhamnosyl transferase (UDCPRT)
   DTDP-L-rhamnose + Undecaprenyl diphosphate galactose → DTDP + H+ + Undecaprenyl diphosphate galactose-rhamnose  (cytosol)

97. Mannosyl transferase (UDCPMT)
   GDP-D-mannose + Undecaprenyl diphosphate galactose-rhamnose → GDP + H+ + Undecaprenyl diphosphate galactose-rhamnose-mannose  (cytosol)

98. UTP-glucose-1-phosphate uridylyltransferase (irreversible) (GALUi), EC 2.7.7.9
   D-Glucose 1-phosphate + H+ + UTP → Diphosphate + UDPglucose  (cytosol)
   Genes: WP_028543995.1 or WP_028546117.1 or WP_051287198.1

99. UDPglucose 6-dehydrogenase (UDPGD), EC 1.1.1.22
   H2O + 2 NAD+ + UDPglucose → 3 H+ + 2 NADH + UDP-D-glucuronate  (cytosol)
   Genes: WP_028546118.1 or WP_036697570.1

100. Glutamine-fructose-6-phosphate transaminase (GF6PTA), EC 2.6.1.16
   D-Fructose 6-phosphate + L-Glutamine → D-Glucosamine 6-phosphate + L-Glutamate  (cytosol)
   Genes: WP_028543346.1 or WP_028544609.1

101. Phosphoglucosamine mutase (PGAMT), EC 5.4.2.10
   D-Glucosamine 1-phosphate ⇌ D-Glucosamine 6-phosphate  (cytosol)
   Genes: WP_028543347.1

102. Glutamate racemase (GLUR), EC 5.1.1.3
   D-Glutamate ⇌ L-Glutamate  (cytosol)
   Genes: WP_028546293.1

103. Murein D,D-carboxypeptidase (murein5p3p) (periplasm) (MDDCP5ex), EC 3.4.16.4
   H2O + Two linked disacharide pentapeptide and tripeptide murein units (uncrosslinked, middle of chain) → D-Alanine + Two linked disacharide tetrapeptide and tripeptide murein units (uncrosslinked, middle of chain)  (extracellular space)
   Genes: WP_036696446.1

104. Undecaprenyl-diphosphatase (UDCPDP)
   H2O + Undecaprenyl diphosphate → H+ + Phosphate + Undecaprenyl phosphate  (cytosol)
   Genes: WP_028545995.1 or WP_028546147.1 or WP_036697303.1 or WP_084159129.1

105. Undecaprenol-phosphate galactosephosphotransferase (UDCPGT)
   2 H+ + Undecaprenyl phosphate + UDPgalactose → UMP + Undecaprenyl diphosphate galactose  (cytosol)

106. Undecaprenyl phosphate transport (external to cytoplasm) (UDCPPtexi)
   Undecaprenyl phosphate [extracellular space] → Undecaprenyl phosphate [cytosol]

107. GDP-mannose phyrophosphatase (GDPMNP), EC 3.6.1.21
   GDP-D-mannose + H2O → GMP + 2 H+ + D-Mannose 1-phosphate  (cytosol)

108. Mannose-1-phosphate guanylyltransferase (GDP) (MAN1PT2), EC 2.7.7.22
   GDP + H+ + D-Mannose 1-phosphate → GDP-D-mannose + Phosphate  (cytosol)
   Genes: WP_028544000.1 or WP_028546039.1